Organism: Arabidopsis thaliana
Source: MapMan bin assignment (PLAZA 5.0)

Genes assigned to this bin (1):
- AT4G17020 (transcription factor-like protein)

MapMan bin: DNA damage response > nucleotide excision repair (NER) > multi-functional TFIIh complex > core module > subunit TFB2
Identifier: 14.6.3.2.5
Parent bin: DNA damage response > nucleotide excision repair (NER) > multi-functional TFIIh complex > core module
